One subsystem of Psychrobacter_glaciei_S31_bc26_testmultiplegenomes (TheMEMOLab/SalmonMicrobialGenomeAtlas_SMGA), a genome-scale metabolic model of Psychrobacter glaciei: 9 reactions and 6 genes.
The model file names no subsystems; reactions are grouped by the subsystem or pathway that their identifiers have in BiGG, VMH, KEGG or MetaCyc, so a group may be only a fragment of its pathway.

1. GTP 7 8 8 9 dihydrolase diphosphate forming, EC 3.5.4.25
   3 H2O + GTP => 3 H+ + Diphosphate + Formate + 2 5 Diamino 6 hydroxy 4 5 phosphoribosylamino pyrimidine  (cytosol)
   Genes: Psychrobacter_glaciei_S31_bc26__testmultiplegenomes.RAST.CDS.2599 or Psychrobacter_glaciei_S31_bc26__testmultiplegenomes.RAST.CDS.2408

2. 2 5 Diamino 6 hydroxy 4 5 phosphoribosylamino pyrimidine 2 aminohydrolase, EC 3.5.4.26
   H2O + H+ + 2 5 Diamino 6 hydroxy 4 5 phosphoribosylamino pyrimidine => Ammonium + 5-Amino-6-(5'-phosphoribosylamino)uracil  (cytosol)
   Genes: Psychrobacter_glaciei_S31_bc26__testmultiplegenomes.RAST.CDS.2744

3. 5 amino 6 5 phosphoribitylaminouracil NADP plus 1 oxidoreductase, EC 1.1.1.193
   NADP+ + 5-Amino-6-(5'-phosphoribitylamino)uracil <=> H+ + NADPH + 5-Amino-6-(5'-phosphoribosylamino)uracil  (cytosol)
   Genes: Psychrobacter_glaciei_S31_bc26__testmultiplegenomes.RAST.CDS.2744

4. D ribulose 5 phosphate formate lyase L 3 4 dihydroxybutan 2 one 4 phosphate forming, EC 4.1.99.12
   D-Ribulose 5-phosphate => H+ + Formate + 3,4-dihydroxy-2-butanone 4-phosphate  (cytosol)
   Genes: Psychrobacter_glaciei_S31_bc26__testmultiplegenomes.RAST.CDS.2599

5. 5 amino 6 D ribitylaminouracil butanedionetransferase, EC 2.5.1.78
   4-(1-D-Ribitylamino)-5-aminouracil + 3,4-dihydroxy-2-butanone 4-phosphate => 2 H2O + H+ + Phosphate + 6,7-Dimethyl-8-(1-D-ribityl)lumazine  (cytosol)
   Genes: Psychrobacter_glaciei_S31_bc26__testmultiplegenomes.RAST.CDS.2844

6. 6 7 Dimethyl 8 1 D ribityllumazine 6 7 dimethyl 8 1 D ribityllumazine 2 3 butanediyltransferase, EC 2.5.1.9
   H+ + 2 6,7-Dimethyl-8-(1-D-ribityl)lumazine => Riboflavin + 4-(1-D-Ribitylamino)-5-aminouracil  (cytosol)
   Genes: Psychrobacter_glaciei_S31_bc26__testmultiplegenomes.RAST.CDS.2745

7. ATP riboflavin 5 phosphotransferase, EC 2.7.1.26
   ATP + Riboflavin <=> H+ + ADP + FMN  (cytosol)
   Genes: Psychrobacter_glaciei_S31_bc26__testmultiplegenomes.RAST.CDS.352

8. ATP FMN adenylyltransferase, EC 2.7.7.2
   ATP + FMN => Diphosphate + FAD  (cytosol)
   Genes: Psychrobacter_glaciei_S31_bc26__testmultiplegenomes.RAST.CDS.352

9. 2 5 diamino 6 ribitylamino 43H pyrimidinone 5 phosphate deaminase, EC 3.5.4.-
   H2O + H+ + 2,5-diamino-6-ribitylamino-4(3H)-pyrimidinone 5'-phosphate => Ammonium + 5-Amino-6-(5'-phosphoribitylamino)uracil  (cytosol)
   Genes: Psychrobacter_glaciei_S31_bc26__testmultiplegenomes.RAST.CDS.2744

Subsystem: Riboflavin metabolism